A KEGG organism pathway
Organism: Myxococcus landrumensis (Prokaryotes > Bacteria > Myxococcota > Myxococcus)
Projected from a reference pathway through KEGG orthologs, so not all of it need apply to this organism.
Only part of this genome's gene assignments is listed here.

## Genes
* JY572_20860: Hsp20/alpha crystallin family protein [K13993]

This pathway is Protein processing in endoplasmic reticulum - Myxococcus landrumensis.
KEGG pathway mlan04141
Class: Genetic Information Processing > Folding, sorting and degradation
